Organism: Tsukamurella conjunctivitidis. Proteins placed by automatic annotation (unreviewed entries).

Other members. Genes: FK530_17730 (A0A5C5RWZ2)

Pathway: cell wall polysaccharide biosynthesis (cell wall biogenesis) in Tsukamurella conjunctivitidis.
